# Chromatin organisation > DNA methylation

Organism: Elaeis guineensis
Source: MapMan bin assignment (PLAZA 5.0)

Chromatin organisation > DNA methylation > RNA-directed DNA methylation (RdDM) pathway (39):
- p5.00_sc00001_p0478
- p5.00_sc00001_p0912
- p5.00_sc00002_p0277
- p5.00_sc00003_p0025
- p5.00_sc00003_p0278
- p5.00_sc00005_p0131
- p5.00_sc00008_p0107
- p5.00_sc00009_p0006
- p5.00_sc00010_p0112
- p5.00_sc00016_p0213
- p5.00_sc00027_p0059
- p5.00_sc00031_p0088
- p5.00_sc00034_p0042
- p5.00_sc00036_p0037
- p5.00_sc00045_p0034
- p5.00_sc00058_p0118
- p5.00_sc00068_p0103
- p5.00_sc00069_p0060
- p5.00_sc00069_p0061
- p5.00_sc00072_p0070
- p5.00_sc00074_p0052
- p5.00_sc00074_p0073
- p5.00_sc00076_p0117
- p5.00_sc00094_p0064
- p5.00_sc00099_p0039
- p5.00_sc00109_p0041
- p5.00_sc00109_p0051
- p5.00_sc00138_p0017
- p5.00_sc00140_p0014
- p5.00_sc00162_p0016
- p5.00_sc00211_p0032
- p5.00_sc00211_p0033
- p5.00_sc00231_p0023
- p5.00_sc00352_p0001
- p5.00_sc00367_p0005
- p5.00_sc00367_p0006
- p5.00_sc00367_p0007
- p5.00_sc03557_p0001
- p5.00_sc09274_p0001

Chromatin organisation > DNA methylation > RNA-independent DNA methylation (14):
p5.00_sc00263_p0020, p5.00_sc00057_p0087, p5.00_sc00127_p0056, p5.00_sc00020_p0191, p5.00_sc00180_p0017, p5.00_sc01584_p0001, p5.00_sc00072_p0048, p5.00_sc00112_p0030, p5.00_sc00043_p0074, p5.00_sc00655_p0004, p5.00_sc00065_p0036, p5.00_sc00084_p0116, p5.00_sc00133_p0051, p5.00_sc00481_p0009

Chromatin organisation > DNA methylation > ROS1-mediated DNA demethylation (9):
- p5.00_sc00005_p0288
- p5.00_sc00008_p0205
- p5.00_sc00012_p0022
- p5.00_sc00026_p0018
- p5.00_sc00051_p0011
- p5.00_sc01041_p0002
- p5.00_sc01704_p0001
- p5.00_sc02475_p0001
- p5.00_sc02475_p0002

Chromatin organisation > DNA methylation > cytosine methylation reader activities (6):
p5.00_sc00199_p0009, p5.00_sc00241_p0002, p5.00_sc00077_p0037, p5.00_sc00019_p0241, p5.00_sc00537_p0005, p5.00_sc00541_p0002

Identifier: 12.5
Parent bin: Chromatin organisation
Child terms with annotated genes: Chromatin organisation > DNA methylation > RNA-directed DNA methylation (RdDM) pathway (39); Chromatin organisation > DNA methylation > RNA-independent DNA methylation (14); Chromatin organisation > DNA methylation > ROS1-mediated DNA demethylation (9); Chromatin organisation > DNA methylation > cytosine methylation reader activities (6)
